redox > peroxiredoxin > BAS1
Eucalyptus grandis, MapMan bin assignment (MapMan 3, Phytozome 201)

Identifier: 21.5.1
Parent bin: redox > peroxiredoxin

Genes assigned to this bin (1):
- LOC104426068 (2-Cys peroxiredoxin BAS1, chloroplastic)
